A KEGG organism pathway
Organism: Oceanidesulfovibrio marinus (Prokaryotes > Bacteria > Thermodesulfobacteriota > Oceanidesulfovibrio)
The steps and any description are KEGG's general ones. This genome's genes are matched to them by orthology.

[Reactions]
  Propanoyl-CoA <=> Propionyladenylate. Propionyladenylate + CoA <=> AMP + Propanoyl-CoA (R00926, EC 6.2.1.1). Catalysed by acetyl-CoA synthetase: acs (E8L03_12895), acs (E8L03_15595), E8L03_16655.
  Propionyladenylate <=> Propanoate. ATP + Propanoate <=> Diphosphate + Propionyladenylate (R01354, EC 6.2.1.1). Catalysed by acetyl-CoA synthetase: acs, E8L03_16655.
  Propanoate <=> Propanoyl-CoA. ATP + Propanoate + CoA <=> ADP + Orthophosphate + Propanoyl-CoA (R00920, EC 6.2.1.13). Catalysed by acetate---CoA ligase (ADP-forming): E8L03_07870, E8L03_11465.
  Propanoyl phosphate <=> Propanoyl-CoA. Propanoyl-CoA + Orthophosphate <=> Propanoyl phosphate + CoA (R00921, EC 2.3.1.8). Catalysed by phosphate acetyltransferase: E8L03_10970.
  Enzyme N6-(dihydrolipoyl)lysine => Enzyme N6-(lipoyl)lysine. Enzyme N6-(dihydrolipoyl)lysine + NAD+ <=> Enzyme N6-(lipoyl)lysine + NADH + H+ (R07618, EC 1.8.1.4). Catalysed by dihydrolipoyl dehydrogenase: E8L03_06070.
  Propanoate <=> Propanoyl phosphate. ATP + Propanoate <=> ADP + Propanoyl phosphate (R01353, EC 2.7.2.1). Catalysed by acetate kinase: E8L03_00170, E8L03_10975.
  beta-Alanine <=> 3-Oxopropanoate. beta-Alanine + 2-Oxoglutarate <=> 3-Oxopropanoate + L-Glutamate (R00908, EC 2.6.1.120, 2.6.1.19). Catalysed by 4-aminobutyrate aminotransferase / (S)-3-amino-2-methylpropionate transaminase / 5-aminovalerate transaminase: gabT (E8L03_12695); beta-alanine---2-oxoglutarate transaminase: E8L03_05125.
  Acetyl-CoA => Malonyl-CoA. ATP + Acetyl-CoA + HCO3- <=> ADP + Orthophosphate + Malonyl-CoA (R00742, EC 6.4.1.2). Catalysed by acetyl-CoA carboxylase carboxyl transferase subunit alpha: E8L03_05450.
  Succinate <=> Succinyl-CoA. ATP + Succinate + CoA <=> ADP + Orthophosphate + Succinyl-CoA (R00405, EC 6.2.1.5). Catalysed by succinyl-CoA synthetase alpha subunit: sucD (E8L03_02020), E8L03_13230; succinyl-CoA synthetase beta subunit: E8L03_13225.
  2-Hydroxybutanoic acid <=> 2-Oxobutanoate. 2-Hydroxybutanoic acid + NAD+ <=> 2-Oxobutanoate + NADH + H+ (R01000, EC 1.1.1.27). Catalysed by L-lactate dehydrogenase: E8L03_18410.
  Hydroxyacetone => Propane-1,2-diol. Propane-1,2-diol + NAD+ <=> Hydroxyacetone + NADH + H+ (R10717, EC 1.1.1.6). Catalysed by glycerol dehydrogenase: E8L03_12820.
  (S)-Lactaldehyde <=> Methylglyoxal. (S)-Lactaldehyde + NAD+ <=> Methylglyoxal + NADH + H+ (R10715, EC 1.1.1.6). Catalysed by glycerol dehydrogenase: E8L03_12820.

The pathway described above: Propanoate metabolism - Oceanidesulfovibrio marinus
KEGG pathway dms00640
Class: Metabolism > Carbohydrate metabolism
